AGORA2 Lysinibacillus fusiformis ZC1: Purine catabolism
Organism: Lysinibacillus fusiformis ZC1
16 reactions and 22 genes.
Reactions are grouped by the subsystem they have in other AGORA2 strains.

reaction | equation | compartment | EC | gene rule | PMID
5AIZCDC: 5aizc decarboxylase | 5-amino-1-(5-phospho-D-ribosyl)imidazole-4-carboxylate + H+ → 5-amino-1-(5-phospho-D-ribosyl)imidazole + CO2 | cytoplasm | 4.1.1.21 | (BFZC1_RS04315 and BFZC1_RS04320) or BFZC1_RS04315 or BFZC1_RS04320 | -
5HISAH: 5-Hydroxyisourate amidohydrolase | 5-Hydroxyisourate + H2O ⇌ 5-Hydroxy-2-oxo-4-ureido-2,5-dihydro-1H-imidazole-5-carboxylate + H+ | cytoplasm | - | WP_004227352.1 or BFZC1_RS07290 | -
ADA: Adenosine Deaminase | Adenosine + H2O + H+ → Inosine + Ammonium | cytoplasm | 3.5.4.4 | WP_004232729.1 | -
PUNP5: Purine-Nucleoside Phosphorylase (Inosine) | Inosine + phosphate ⇌ Hypoxanthine + alpha-D-Ribose 1-phosphate | cytoplasm | 2.4.2.1, 2.4.2.15 | BFZC1_RS19560 or BFZC1_RS13575 or WP_004230004.1 or WP_004230212.1 or WP_004227779.1 | -
PUNP6: Purine-Nucleoside Phosphorylase (Deoxyinosine) | Deoxyinosine + phosphate ⇌ 2-Deoxy-D-ribose 1-phosphate + Hypoxanthine | cytoplasm | 2.4.2.1, 2.4.2.4 | BFZC1_RS19560 or BFZC1_RS13575 or WP_004230004.1 or WP_004230212.1 | -
PUNP2: Purine-Nucleoside Phosphorylase (Deoxyadenosine) | 2-deoxyadenosine + phosphate ⇌ 2-Deoxy-D-ribose 1-phosphate + Adenine | cytoplasm | 2.4.2.1 | BFZC1_RS19560 or BFZC1_RS13575 or WP_004230004.1 or WP_004230212.1 | -
PUNP4: Purine-Nucleoside Phosphorylase (Deoxyguanosine) | Deoxyguanosine + phosphate ⇌ 2-Deoxy-D-ribose 1-phosphate + Guanine | cytoplasm | 2.4.2.1, 2.4.2.4 | BFZC1_RS13575 or BFZC1_RS19560 or WP_004230212.1 or WP_004230004.1 | -
GUAD: Guanine Deaminase | Guanine + H2O + H+ → Ammonium + Xanthine | cytoplasm | 3.5.4.3 | BFZC1_RS19525 or WP_004232319.1 or WP_004232729.1 | -
XPPT: xanthine phosphoribosyltransferase | 5-Phospho-alpha-D-ribose 1-diphosphate + Xanthine → Diphosphate + Xanthosine 5-phosphate | cytoplasm | 2.4.2.22, 2.4.2.8 | 714961.3.1664.peg or 714961.3.1665.peg | -
XPPTr: Xanthine phosphoribosyltransferase, reversible | Diphosphate + Xanthosine 5-phosphate ⇌ 5-Phospho-alpha-D-ribose 1-diphosphate + Xanthine | cytoplasm | 2.4.2.22, 2.4.2.8 | BFZC1_RS11215 | -
PUNP3: Purine-Nucleoside Phosphorylase (Guanosine) | Guanosine + phosphate ⇌ Guanine + alpha-D-Ribose 1-phosphate | cytoplasm | 2.4.2.1, 2.4.2.15 | BFZC1_RS19560 or BFZC1_RS13575 or WP_004230004.1 or WP_004230212.1 or WP_004227779.1 | -
PNSDOPRT: Purine nucleoside:orthophosphate ribosyltransferase | Nebularine + phosphate ⇌ Purine + alpha-D-Ribose 1-phosphate | cytoplasm | - | WP_004230004.1 or WP_004230212.1 | -
URNRT: Urate-3-ribonucleoside:orthophosphate D-ribosyltransferase | phosphate + Urate-3-ribonucleoside ⇌ alpha-D-Ribose 1-phosphate + Urate | cytoplasm | - | WP_004232179.1 or BFZC1_RS19185 | -
ADNUC: adenosine hydrolase | Adenosine + H2O → Adenine + D-ribose | cytoplasm | 3.2.2.8 | BFZC1_RS13020 | -
ALLTAH: Allantoate amidinohydrolase | allantoate + H2O ⇌ (-)-Ureidoglycolate + Urea | cytoplasm | 3.5.3.4 | WP_009373114.1 or WP_004225071.1 | -
NTD11: 5-Nucleotidase (IMP) | H2O + IMP → Inosine + phosphate | cytoplasm | 3.1.3.5, 3.1.3.99 | BFZC1_RS20345 or BFZC1_RS08425 | -